Transport in Salinibacter ruber DSM 13855 DSM 13855 M31
Subsystem of EMBL GEMs Salinibacter ruber DSM 13855 DSM 13855 M31, a genome-scale metabolic model of Salinibacter ruber DSM 13855 DSM 13855 M31. It holds 50 reactions and 24 genes.
The model file names no subsystems; reactions are grouped by the subsystem or pathway that their identifiers have in BiGG, VMH, KEGG or MetaCyc, so a group may be only a fragment of its pathway.

1. 2 Phosphoglycolate transport inout via proton symport
   H+ [extracellular space] + 2-Phosphoglycolate [extracellular space] <=> 2-Phosphoglycolate [cytosol] + H+ [cytosol]

2. N acetyl D mannosamine proton symport
   N-Acetyl-D-mannosamine [extracellular space] + H+ [extracellular space] => N-Acetyl-D-mannosamine [cytosol] + H+ [cytosol]

3. L asparagine reversible transport via proton symport
   L-Asparagine [extracellular space] + H+ [extracellular space] <=> L-Asparagine [cytosol] + H+ [cytosol]

4. L aspartate reversible transport via proton symport
   L-Aspartate [extracellular space] + H+ [extracellular space] <=> L-Aspartate [cytosol] + H+ [cytosol]
   Genes: YP_445873.1

5. Cadminum transport out via antiport
   Cadmium [cytosol] + H+ [extracellular space] + Potassium [extracellular space] => H+ [cytosol] + Potassium [cytosol] + Cadmium [extracellular space]

6. Oligo-cellulose (6) transport via ABC system
   ATP [cytosol] + H2O [cytosol] + Cellulose (n=6 repeating units) [extracellular space] => ADP [cytosol] + H+ [cytosol] + Phosphate [cytosol] + Cellulose (n=6 repeating units) [cytosol]

7. Citrate transport in via Ni complex
   Citrate [extracellular space] + H+ [extracellular space] + Nickel [extracellular space] => Citrate [cytosol] + H+ [cytosol] + Nickel [cytosol]

8. Cobalt (Co+2) transport via diffusion (extracellular to cytoplasm)
   Co2+ [cytosol] <=> Co2+ [extracellular space]
   Genes: YP_444940.1

9. Cytidine transport in via proton symport
   Cytidine [extracellular space] + H+ [extracellular space] => Cytidine [cytosol] + H+ [cytosol]
   Genes: YP_444679.1

10. D-alanine transport via proton symport
   D-Alanine [extracellular space] + H+ [extracellular space] <=> D-Alanine [cytosol] + H+ [cytosol]
   Genes: YP_445410.1

11. D-serine transport via proton symport
   H+ [extracellular space] + D-Serine [extracellular space] <=> H+ [cytosol] + D-Serine [cytosol]
   Genes: YP_445410.1

12. Iron (II) transport via ABC system
   ATP [cytosol] + H2O [cytosol] + Fe2+ [extracellular space] => ADP [cytosol] + Fe2+ [cytosol] + H+ [cytosol] + Phosphate [cytosol]
   Genes: YP_445533.1 or (YP_446497.1 and YP_446498.1 and YP_446499.1)

13. Iron (III) transport via ABC system, EC 3.6.3.30
   ATP [cytosol] + H2O [cytosol] + Fe3+ [extracellular space] => ADP [cytosol] + Fe3+ [cytosol] + H+ [cytosol] + Phosphate [cytosol]
   Genes: YP_445533.1

14. Iron  III  dicitrate transport via ABC system
   ATP [cytosol] + H2O [cytosol] + 2 Citrate [extracellular space] + Fe3+ [extracellular space] => ADP [cytosol] + 2 Citrate [cytosol] + Fe3+ [cytosol] + H+ [cytosol] + Phosphate [cytosol]
   Genes: YP_444270.1

15. D-fructose transport via PEP:Pyr PTS
   Phosphoenolpyruvate [cytosol] + D-Fructose [extracellular space] => D-Fructose 1-phosphate [cytosol] + Pyruvate [cytosol]
   Genes: YP_444973.1

16. D-fructose transport in via proton symport (periplasm)
   D-Fructose [periplasm] + H+ [periplasm] => D-Fructose [cytosol] + H+ [cytosol]
   Genes: YP_446936.1

17. Galactitol transport via PEP:Pyr PTS
   Phosphoenolpyruvate [cytosol] + Galactitol [extracellular space] => Galactitol 1-phosphate [cytosol] + Pyruvate [cytosol]

18. D-galacturonate transport via proton symport, reversible
   D-Galacturonate [extracellular space] + H+ [extracellular space] <=> D-Galacturonate [cytosol] + H+ [cytosol]
   Genes: YP_445383.1

19. D-glucuronate transport via proton symport, reversible
   D-Glucuronate [extracellular space] + H+ [extracellular space] <=> D-Glucuronate [cytosol] + H+ [cytosol]
   Genes: YP_445383.1

20. Glucan transport via ATP transporter
   ATP [cytosol] + H2O [cytosol] + Beta-1,3/1,4-glucan (Barley, n=6, Glc beta1->3,4 Glc) [extracellular space] => ADP [cytosol] + H+ [cytosol] + Phosphate [cytosol] + Beta-1,3/1,4-glucan (Barley, n=6, Glc beta1->3,4 Glc) [cytosol]

21. Glucan transport via ATP transporter
   ATP [cytosol] + H2O [cytosol] + Beta-1,3/1,4-glucan (Barley, n=4, Glc beta1->3,4 Glc) [extracellular space] => ADP [cytosol] + H+ [cytosol] + Phosphate [cytosol] + Beta-1,3/1,4-glucan (Barley, n=4, Glc beta1->3,4 Glc) [cytosol]

22. L glutamate transport via proton symport  reversible
   L-Glutamate [extracellular space] + H+ [extracellular space] <=> L-Glutamate [cytosol] + H+ [cytosol]
   Genes: YP_445873.1

23. Na+/glutamate symport
   L-Glutamate [extracellular space] + Sodium [extracellular space] => L-Glutamate [cytosol] + Sodium [cytosol]
   Genes: YP_445873.1

24. Glycine betaine transport via ABC system
   ATP [cytosol] + H2O [cytosol] + Glycine betaine [extracellular space] => ADP [cytosol] + Glycine betaine [cytosol] + H+ [cytosol] + Phosphate [cytosol]
   Genes: YP_444576.1 and YP_444577.1 and YP_444578.1

25. Glycine betaine transport via proton symport, reversible
   Glycine betaine [extracellular space] + H+ [extracellular space] <=> Glycine betaine [cytosol] + H+ [cytosol]

26. Hexadecanoate transport via proton symport
   H+ [periplasm] + Hexadecanoate (n-C16:0) [periplasm] => H+ [cytosol] + Hexadecanoate (n-C16:0) [cytosol]
   Genes: YP_444877.1

27. Hexanesulfonate transport via ABC system
   ATP [cytosol] + H2O [cytosol] + Hexanesulfonate [extracellular space] => ADP [cytosol] + H+ [cytosol] + Phosphate [cytosol] + Hexanesulfonate [cytosol]

28. Inositol transport in via proton symport
   H+ [extracellular space] + Myo-Inositol [extracellular space] <=> H+ [cytosol] + Myo-Inositol [cytosol]

29. Laminoribiose transport via ABC-transporter
   ATP [cytosol] + H2O [cytosol] + Laminaribiose [extracellular space] => ADP [cytosol] + H+ [cytosol] + Phosphate [cytosol] + Laminaribiose [cytosol]

30. Malate HNa lactate antiporter
   L-Lactate [cytosol] + Sodium [cytosol] + 2 H+ [extracellular space] + L-Malate [extracellular space] => 2 H+ [cytosol] + L-Malate [cytosol] + L-Lactate [extracellular space] + Sodium [extracellular space]
   Genes: YP_445263.1

31. MALTHPabc
   ATP [cytosol] + H2O [cytosol] + Maltoheptaose [extracellular space] => ADP [cytosol] + H+ [cytosol] + Maltoheptaose [cytosol] + Phosphate [cytosol]

32. Magnesium transport in/out via permease (no H+)
   Magnesium [extracellular space] => Magnesium [cytosol]
   Genes: YP_444940.1 or YP_446298.1

33. Ammonia ireversible transport (periplasm)
   H+ [periplasm] + Ammonium [periplasm] => H+ [cytosol] + Ammonium [cytosol]
   Genes: YP_446485.1

34. O-antigen unit (O5) translocase
   H+ [periplasm] + Undecaprenyl diphosphate galactose-rhamnose-mannose-abequose-acetyl [cytosol] => H+ [cytosol] + Undecaprenyl diphosphate galactose-rhamnose-mannose-abequose-acetyl [periplasm]

35. O-antigen unit (O5) translocase
   Undecaprenyl diphosphate galactose-rhamnose-mannose-abequose-acetyl [periplasm] => Undecaprenyl diphosphate galactose-rhamnose-mannose-abequose-acetyl [extracellular space]

36. Octadecanoate transport via proton symport
   H+ [periplasm] + Octadecanoate (n-C18:0) [periplasm] => H+ [cytosol] + Octadecanoate (n-C18:0) [cytosol]

37. Octadecenoate transport via proton symport
   H+ [periplasm] + Octadecenoate (n-C18:1) [periplasm] => H+ [cytosol] + Octadecenoate (n-C18:1) [cytosol]

38. Pdima translocase
   Phthiocerol dimycocerosate A (Mtb) [cytosol] => Phthiocerol dimycocerosate A (Mtb) [extracellular space]

39. Phosphate transport via ABC system, EC 3.6.3.27
   ATP [cytosol] + H2O [cytosol] + Phosphate [extracellular space] => ADP [cytosol] + H+ [cytosol] + 2 Phosphate [cytosol]
   Genes: YP_446400.1

40. L-proline transport via ABC system
   ATP [cytosol] + H2O [cytosol] + L-Proline [extracellular space] => ADP [cytosol] + H+ [cytosol] + Phosphate [cytosol] + L-Proline [cytosol]
   Genes: YP_444576.1 and YP_444577.1 and YP_444578.1

41. Sulfate transport in via proton symport
   H+ [extracellular space] + Sulfate [extracellular space] => H+ [cytosol] + Sulfate [cytosol]
   Genes: YP_445776.1 or YP_446344.1

42. Sulfur diffusion
   Sulfur [extracellular space] <=> Sulfur [cytosol]
   Genes: none (spontaneous)

43. Sulfate transport via ABC system, EC 3.6.3.25
   ATP [cytosol] + H2O [cytosol] + Sulfate [extracellular space] => ADP [cytosol] + H+ [cytosol] + Phosphate [cytosol] + Sulfate [cytosol]
   Genes: YP_446344.1

44. Thymidine transport in via proton symport
   H+ [extracellular space] + Thymidine [extracellular space] => H+ [cytosol] + Thymidine [cytosol]
   Genes: YP_444679.1

45. Thiosulfate transport via ABC system, EC 3.6.3.25
   ATP [cytosol] + H2O [cytosol] + Thiosulfate [extracellular space] => ADP [cytosol] + H+ [cytosol] + Phosphate [cytosol] + Thiosulfate [cytosol]
   Genes: YP_446344.1

46. Xylotriose ABC transport
   ATP [cytosol] + H2O [cytosol] + Xylotriose [extracellular space] => ADP [cytosol] + H+ [cytosol] + Phosphate [cytosol] + Xylotriose [cytosol]

47. Oligo-xylan ABC transport
   ATP [cytosol] + H2O [cytosol] + Xylan (4 backbone units, 1 glcur side chain) [extracellular space] => ADP [cytosol] + H+ [cytosol] + Phosphate [cytosol] + Xylan (4 backbone units, 1 glcur side chain) [cytosol]

48. Xylobiose ABC transport
   ATP [cytosol] + H2O [cytosol] + Xylobiose [extracellular space] => ADP [cytosol] + H+ [cytosol] + Phosphate [cytosol] + Xylobiose [cytosol]

49. Copper transport via ABC system, EC 3.6.3.4
   ATP [cytosol] + H2O [cytosol] + Cu2+ [extracellular space] => ADP [cytosol] + Cu2+ [cytosol] + H+ [cytosol] + Phosphate [cytosol]
   Genes: YP_444481.1

50. Copper export via ATPase, EC 3.6.3.4
   ATP [cytosol] + Cu2+ [cytosol] + H2O [cytosol] => ADP [cytosol] + H+ [cytosol] + Phosphate [cytosol] + Cu2+ [extracellular space]
   Genes: YP_444481.1 or YP_445715.1

Genes: YP_445873.1, YP_444940.1, YP_444481.1, YP_445715.1, YP_444679.1, YP_445410.1, YP_445533.1, YP_446497.1, YP_446498.1, YP_446499.1, YP_444270.1, YP_444973.1, YP_446936.1, YP_445383.1, YP_444576.1, YP_444577.1, YP_444578.1, YP_444877.1, YP_445263.1, YP_446298.1, YP_446485.1, YP_446400.1, YP_445776.1, YP_446344.1